# RNA processing > mRNA silencing > transacting siRNA pathway > endoribonuclease (DCL4)

Organism: Solanum lycopersicum
Source: MapMan bin assignment (MapMan store resource 539)

Genes assigned to this bin (1):
- DCL4 (dicer-like protein 4)

Identifier: 16.5.1.3
Parent bin: RNA processing > mRNA silencing > transacting siRNA pathway
